One subsystem of Lelliottia_amnigena_S18_bc18_testmultiplegenomes (TheMEMOLab/SalmonMicrobialGenomeAtlas_SMGA), a genome-scale metabolic model of Lelliottia amnigena: 13 reactions and 19 genes.

reaction | equation | compartment | EC | gene rule | PMID
3,4-Dihydroxy-2-butanone-4-phosphate synthase | D-ribulose 5-phosphate(2-) -> 3,4-dihydroxy-2-butanone 4-phosphate + Formate + H+ | cytosol | 4.1.99.12 | Lelliottia_amnigena_S18_bc18__testmultiplegenomes.RAST.CDS.2066 | -
riboflavin synthase | 4-(1-D-Ribitylamino)-5-aminouracil + 3,4-dihydroxy-2-butanone 4-phosphate -> 6,7-Dimethyl-8-(1-D-ribityl)lumazine + 2 H2O + phosphate | cytosol | 2.5.1.78, 2.5.1.9 | Lelliottia_amnigena_S18_bc18__testmultiplegenomes.RAST.CDS.3829 | -
riboflavin synthase | 2 6,7-Dimethyl-8-(1-D-ribityl)lumazine -> 4-(1-D-Ribitylamino)-5-aminouracil + Riboflavin | cytosol | 2.5.1.9 | Lelliottia_amnigena_S18_bc18__testmultiplegenomes.RAST.CDS.4877 or Lelliottia_amnigena_S18_bc18__testmultiplegenomes.RAST.CDS.4878 | -
Riboflavin Kinase | ATP + Riboflavin -> ADP + FMN + H+ | cytosol | 2.7.1.26 | Lelliottia_amnigena_S18_bc18__testmultiplegenomes.RAST.CDS.3544 | -
FMN Adenylyltransferase | ATP + FMN + H+ -> FAD + Diphosphate | cytosol | 2.7.7.2 | Lelliottia_amnigena_S18_bc18__testmultiplegenomes.RAST.CDS.3544 | -
FMN reductase | FMN + H+ + NADPH -> Reduced FMN + NADP+ | cytosol | 1.5.1.-, 1.5.1.38, 1.5.1.39 | Lelliottia_amnigena_S18_bc18__testmultiplegenomes.RAST.CDS.4454 | -
Ferroxidase | 4 Fe2+ + 4 H+ + O2 -> 4 Fe3+ + 2 H2O | cytosol | 1.16.3.1 | Lelliottia_amnigena_S18_bc18__testmultiplegenomes.RAST.CDS.2363 | -
GTP cyclohydrolase II | GTP + 3 H2O -> 2,5-Diamino-6-hydroxy-4-(5-phosphoribosylamino)-pyrimidine + Formate + 2 H+ + Diphosphate | cytosol | - | Lelliottia_amnigena_S18_bc18__testmultiplegenomes.RAST.CDS.334 or Lelliottia_amnigena_S18_bc18__testmultiplegenomes.RAST.CDS.335 | -
diaminohydroxyphosphoribosylaminopyrimidine deaminase | 2,5-Diamino-6-hydroxy-4-(5-phosphoribosylamino)-pyrimidine + H2O + H+ -> 5-Amino-6-(5-phosphoribosylamino)uracil + Ammonium | cytosol | - | Lelliottia_amnigena_S18_bc18__testmultiplegenomes.RAST.CDS.3828 | -
5-amino-6-(5-phosphoribosylamino)uracil reductase | 5-Amino-6-(5-phosphoribosylamino)uracil + H+ + NADPH -> 5-Amino-6-(5-phosphoribitylamino)uracil + NADP+ | cytosol | 1.1.1.193 | Lelliottia_amnigena_S18_bc18__testmultiplegenomes.RAST.CDS.3828 | -
pyrimidine phosphatase | 5-Amino-6-(5-phosphoribitylamino)uracil + H2O -> 4-(1-D-Ribitylamino)-5-aminouracil + phosphate | cytosol | 3.1.3.-, 3.1.3.104 | Lelliottia_amnigena_S18_bc18__testmultiplegenomes.RAST.CDS.2634 or Lelliottia_amnigena_S18_bc18__testmultiplegenomes.RAST.CDS.4327 | -
GTP diphosphokinase | ATP + GTP -> AMP + Guanosine 3-diphosphate 5-triphosphate + H+ | cytosol | 2.7.6.5 | Lelliottia_amnigena_S18_bc18__testmultiplegenomes.RAST.CDS.1783 or (Lelliottia_amnigena_S18_bc18__testmultiplegenomes.RAST.CDS.2956 or Lelliottia_amnigena_S18_bc18__testmultiplegenomes.RAST.CDS.2957) | -
5-Nucleotidase (dTMP) | H2O + NMN -> phosphate + N-Ribosylnicotinamide | cytosol | 3.1.3.35, 3.1.3.5, 3.1.3.89 | Lelliottia_amnigena_S18_bc18__testmultiplegenomes.RAST.CDS.3156 or (Lelliottia_amnigena_S18_bc18__testmultiplegenomes.RAST.CDS.4380 or Lelliottia_amnigena_S18_bc18__testmultiplegenomes.RAST.CDS.3923) or Lelliottia_amnigena_S18_bc18__testmultiplegenomes.RAST.CDS.1758 | -

Subsystem: Vitamin B2 metabolism